A KEGG organism pathway
Organism: Pandoraea sputorum (Prokaryotes > Bacteria > Betaproteobacteria > Pandoraea)
Projected from a reference pathway through KEGG orthologs, so not all of it need apply to this organism.
Only part of this genome's gene assignments is listed here.

Reactions
* Benzene-1,2,4-triol => 2-Maleylacetate. Benzene-1,2,4-triol + Oxygen <=> 2-Maleylacetate (R03891, EC 1.13.11.37). Catalysed by hydroxyquinol 1,2-dioxygenase: NA29_21265.
* 2,5-Dichloro-carboxymethylenebut-2-en-4-olide => 2,5-Dichloro-4-oxohex-2-enedioate. 2,5-Dichloro-carboxymethylenebut-2-en-4-olide + H2O <=> 2,5-Dichloro-4-oxohex-2-enedioate (R06835, EC 3.1.1.45). Catalysed by carboxymethylenebutenolidase: NA29_12135.
* Chloroacetic acid => Glycolate. Chloroacetic acid + H2O <=> Glycolate + Hydrochloric acid (R05287, EC 3.8.1.2, 3.8.1.3). Catalysed by 2-haloacid dehalogenase: NA29_07650; haloacetate dehalogenase: NA29_17245.
* cis-2-Chloro-4-carboxymethylenebut-2-en-1,4-olide => 2-Chloromaleylacetate. cis-2-Chloro-4-carboxymethylenebut-2-en-1,4-olide + H2O <=> 2-Chloromaleylacetate (R05511, EC 3.1.1.45). Catalysed by carboxymethylenebutenolidase: NA29_12135.
* trans-4-Carboxymethylenebut-2-en-4-olide => 2-Maleylacetate. trans-4-Carboxymethylenebut-2-en-4-olide + H2O <=> 2-Maleylacetate (R06838, EC 3.1.1.45). Catalysed by carboxymethylenebutenolidase: NA29_12135.
* cis-4-Carboxymethylenebut-2-en-4-olide => 2-Maleylacetate. cis-4-Carboxymethylenebut-2-en-4-olide + H2O <=> 2-Maleylacetate (R03893, EC 3.1.1.45). Catalysed by carboxymethylenebutenolidase: NA29_12135.
* Protoanemonin => cis-Acetylacrylate. Protoanemonin + H2O <=> cis-Acetylacrylate (R05510, EC 3.1.1.45). Catalysed by carboxymethylenebutenolidase: NA29_12135.
* 2,3,5-Trichlorodienelactone => 2,3,5-Trichloromaleylacetate. 2,3,5-Trichlorodienelactone + H2O <=> 2,3,5-Trichloromaleylacetate (R09136, EC 3.1.1.45). Catalysed by carboxymethylenebutenolidase: NA29_12135.

The pathway described above: Chlorocyclohexane and chlorobenzene degradation - Pandoraea sputorum
KEGG pathway pspu00361
Class: Metabolism > Xenobiotics biodegradation and metabolism
